L-threonine degradation via oxydo-reductase pathway in Roseovarius tolerans

Class: Amino-acid degradation. Proteins placed by automatic annotation (unreviewed entries).

Sub-pathway: glycine from L-threonine
Step 1 of 2: L-threonine 3-dehydrogenase (EC 1.1.1.103). Genes: tdh (ROTO_19330, A0A0L6CVN5)
  L-threonine + NAD(+) = (2S)-2-amino-3-oxobutanoate + NADH + H(+) [RHEA:13161]
Step 2 of 2: glycine C-acetyltransferase (EC 2.3.1.29). Genes: kbl (ROTO_19350, A0A0L6CV37)
  glycine + acetyl-CoA = (2S)-2-amino-3-oxobutanoate + CoA [RHEA:20736]
